Organism: Nakamurella aerolata. Proteins placed by automatic annotation (unreviewed entries).

Other members. Genes: rfbD (HKD39_11310, A0A849AHH4)

Pathway: dTDP-L-rhamnose biosynthesis (carbohydrate biosynthesis) in Nakamurella aerolata.
